Cysteine and methionine metabolism - Fusobacterium nucleatum subsp. nucleatum ATCC 25586
KEGG pathway fnu00270
Organism: Fusobacterium nucleatum subsp. nucleatum ATCC 25586 (Prokaryotes > Bacteria > Fusobacteriota > Fusobacterium)
Genes are placed on KEGG's reference pathway by orthology. The organism may not use every step.
Class: Metabolism > Amino acid metabolism

[Reactions]
* L-Methionine => S-Adenosyl-L-methionine. Orthophosphate + Diphosphate + S-Adenosyl-L-methionine <=> ATP + L-Methionine + H2O (R00177, EC 2.5.1.6). Catalysed by S-adenosylmethionine synthetase: FN0355.
* 5'-Methylthioadenosine => 5-Methylthio-D-ribose. 5'-Methylthioadenosine + H2O <=> Adenine + 5-Methylthio-D-ribose (R01401, EC 3.2.2.9). Catalysed by adenosylhomocysteine nucleosidase: FN1015.
* 5-Methylthio-D-ribose => S-Methyl-5-thio-D-ribose 1-phosphate. ATP + 5-Methylthio-D-ribose <=> ADP + S-Methyl-5-thio-D-ribose 1-phosphate (R04143, EC 2.7.1.100). Catalysed by 5-methylthioribose kinase: FN1412.
* 5'-Methylthioadenosine => S-Methyl-5-thio-D-ribose 1-phosphate. 5'-Methylthioadenosine + Orthophosphate <=> Adenine + S-Methyl-5-thio-D-ribose 1-phosphate (R01402, EC 2.4.2.28). Catalysed by purine-nucleoside/S-methyl-5'-thioadenosine phosphorylase / adenosine deaminase: FN1561.
* S-Methyl-5-thio-D-ribose 1-phosphate <=> S-Methyl-5-thio-D-ribulose 1-phosphate (R04420, EC 5.3.1.23). Catalysed by methylthioribose-1-phosphate isomerase: FN1413.
* O-Succinyl-L-homoserine => L-Cystathionine. O-Succinyl-L-homoserine + L-Cysteine <=> L-Cystathionine + Succinate (R03260, EC 2.5.1.48). Catalysed by cystathionine gamma-synthase: FN1745.
* L-Cystathionine => L-Homocysteine. L-Cystathionine + H2O <=> L-Homocysteine + Ammonia + Pyruvate (R01286, EC 4.4.1.13). Catalysed by cysteine-S-conjugate beta-lyase: FN1746; cysteine-S-conjugate beta-lyase: FN0625.
* L-Homocysteine => L-Methionine. 5-Methyltetrahydrofolate + L-Homocysteine <=> Tetrahydrofolate + L-Methionine (R00946, EC 2.1.1.13). Catalysed by 5-methyltetrahydrofolate--homocysteine methyltransferase: FN0163.
* S-Adenosyl-L-homocysteine => S-Ribosyl-L-homocysteine. S-Adenosyl-L-homocysteine + H2O <=> S-Ribosyl-L-homocysteine + Adenine (R00194, EC 3.2.2.9). Catalysed by adenosylhomocysteine nucleosidase: FN1015.
* O-Acetyl-L-serine + Hydrogen sulfide => L-Cysteine. O-Acetyl-L-serine + Hydrogen sulfide <=> L-Cysteine + Acetate (R00897, EC 2.5.1.47). Catalysed by cysteine synthase: FN1055, FN1220.
* L-Methionine => Methanethiol. L-Methionine + H2O <=> Methanethiol + Ammonia + 2-Oxobutanoate (R00654, EC 4.4.1.11). Catalysed by methionine-gamma-lyase: FN1419.
* O-Acetyl-L-homoserine => L-Homocysteine. O-Acetyl-L-homoserine + Thiosulfate + Thioredoxin + H+ <=> L-Homocysteine + Sulfite + Thioredoxin disulfide + Acetate (R02026). Catalysed by cystathionine gamma-synthase: FN1745.
* O-Acetyl-L-homoserine => L-Cystathionine. O-Acetyl-L-homoserine + L-Cysteine <=> L-Cystathionine + Acetate (R03217, EC 2.5.1.48). Catalysed by cystathionine gamma-synthase: FN1745.
* O-Succinyl-L-homoserine => 2-Oxobutanoate. O-Succinyl-L-homoserine + H2O <=> 2-Oxobutanoate + Succinate + Ammonia (R00999, EC 2.5.1.48). Catalysed by cystathionine gamma-synthase: FN1745.
* O-Succinyl-L-homoserine => L-Homocysteine. O-Succinyl-L-homoserine + Hydrogen sulfide <=> L-Homocysteine + Succinate (R01288, EC 2.5.1.48). Catalysed by cystathionine gamma-synthase: FN1745.
* L-Cysteine <=> Pyruvate. L-Cysteine + H2O <=> Hydrogen sulfide + Pyruvate + Ammonia (R00782, EC 4.4.1.13). Catalysed by cysteine-S-conjugate beta-lyase: FN1746; cysteine-S-conjugate beta-lyase: FN0625.
* 3-Sulfino-L-alanine => 3-Sulfinylpyruvate. 3-Sulfino-L-alanine + 2-Oxoglutarate <=> 3-Sulfinylpyruvate + L-Glutamate (R02619, EC 2.6.1.1). Catalysed by aspartate aminotransferase: FN1152.
* Mercaptopyruvate => 3-Mercaptolactate. 3-Mercaptolactate + NAD+ <=> Mercaptopyruvate + NADH + H+ (R03104, EC 1.1.1.27). Catalysed by L-lactate dehydrogenase: FN1169.
* L-Cysteine <=> Mercaptopyruvate. L-Cysteine + 2-Oxoglutarate <=> Mercaptopyruvate + Glutamate (R00896, EC 2.6.1.1). Catalysed by aspartate aminotransferase: FN1152.
* L-Cysteate <=> 3-Sulfopyruvate. L-Cysteate + 2-Oxoglutarate <=> 3-Sulfopyruvate + L-Glutamate (R02433, EC 2.6.1.1). Catalysed by aspartate aminotransferase: FN1152.
* L-Cystine => Thiocysteine. L-Cystine + H2O <=> Pyruvate + Ammonia + Thiocysteine (R02408, EC 4.4.1.13). Catalysed by cysteine-S-conjugate beta-lyase: FN1746; cysteine-S-conjugate beta-lyase: FN0625.
* L-Serine => Dehydroalanine. L-Serine <=> Dehydroalanine + H2O (R00590, EC 4.3.1.17). Catalysed by L-serine dehydratase: L-serine dehydratase (FN1106).
* O-Phospho-L-serine => L-Cysteine. O-Phospho-L-serine + Hydrogen sulfide <=> L-Cysteine + Orthophosphate (R07274, EC 2.5.1.47). Catalysed by cysteine synthase: FN1055, FN1220.
